Protein biosynthesis > ribosome biogenesis > rRNA biosynthesis > post-transcriptional rRNA modification > methylation
Phyllostachys edulis, MapMan bin assignment (PLAZA 5.0)

Identifier: 17.1.1.2.1
Parent bin: Protein biosynthesis > ribosome biogenesis > rRNA biosynthesis > post-transcriptional rRNA modification
Child terms with annotated genes: Protein biosynthesis > ribosome biogenesis > rRNA biosynthesis > post-transcriptional rRNA modification > methylation > rRNA adenosine dimethylase (DIM1A) (1); Protein biosynthesis > ribosome biogenesis > rRNA biosynthesis > post-transcriptional rRNA modification > methylation > rRNA adenosine dimethylase (DIM1B) (1); Protein biosynthesis > ribosome biogenesis > rRNA biosynthesis > post-transcriptional rRNA modification > methylation > rRNA adenosine dimethylase (PFC) (1); Protein biosynthesis > ribosome biogenesis > rRNA biosynthesis > post-transcriptional rRNA modification > methylation > rRNA guanosine methyltransferase (RID2/Bud23/WBSCR22) (2); Protein biosynthesis > ribosome biogenesis > rRNA biosynthesis > post-transcriptional rRNA modification > methylation > C/D small nucleolar ribonucleoprotein (snoRNP) rRNA methylation complex (18)

Protein biosynthesis > ribosome biogenesis > rRNA biosynthesis > post-transcriptional rRNA modification > methylation > rRNA adenosine dimethylase (DIM1A) (1):
- PH02Gene30256

Protein biosynthesis > ribosome biogenesis > rRNA biosynthesis > post-transcriptional rRNA modification > methylation > rRNA adenosine dimethylase (DIM1B) (1):
- PH02Gene40235

Protein biosynthesis > ribosome biogenesis > rRNA biosynthesis > post-transcriptional rRNA modification > methylation > rRNA adenosine dimethylase (PFC) (1):
- PH02Gene05605

Protein biosynthesis > ribosome biogenesis > rRNA biosynthesis > post-transcriptional rRNA modification > methylation > rRNA guanosine methyltransferase (RID2/Bud23/WBSCR22) (2):
PH02Gene19941, PH02Gene05821

Protein biosynthesis > ribosome biogenesis > rRNA biosynthesis > post-transcriptional rRNA modification > methylation > C/D small nucleolar ribonucleoprotein (snoRNP) rRNA methylation complex (18):
- PH02Gene04489
- PH02Gene33114
- PH02Gene13354
- PH02Gene10429
- PH02Gene17624
- PH02Gene16279
- PH02Gene10439
- PH02Gene21798
- PH02Gene05713
- PH02Gene03739
- PH02Gene10430
- PH02Gene13362
- PH02Gene05009
- PH02Gene24377
- PH02Gene19140
- PH02Gene13363
- PH02Gene10874
- PH02Gene10917
